Organism: Fusarium nygamai. Proteins placed by automatic annotation (unreviewed entries).

Member: phosphatidylethanolamine N-methyltransferase (EC 2.1.1.17). Genes: FNYG_13620 (A0A2K0UV20)
  a 1,2-diacyl-sn-glycero-3-phosphoethanolamine + S-adenosyl-L-methionine = a 1,2-diacyl-sn-glycero-3-phospho-N-methylethanolamine + S-adenosyl-L-homocysteine + H(+) [RHEA:11164]
Member: phosphatidyl-N-methylethanolamine N-methyltransferase (EC 2.1.1.71). Genes: FNYG_05782 (A0A2K0WEX1)
  a 1,2-diacyl-sn-glycero-3-phospho-N-methylethanolamine + S-adenosyl-L-methionine = a 1,2-diacyl-sn-glycero-3-phospho-N,N-dimethylethanolamine + S-adenosyl-L-homocysteine + H(+) [RHEA:32735]
  a 1,2-diacyl-sn-glycero-3-phospho-N,N-dimethylethanolamine + S-adenosyl-L-methionine = a 1,2-diacyl-sn-glycero-3-phosphocholine + S-adenosyl-L-homocysteine + H(+) [RHEA:32739]

Pathway: phosphatidylcholine biosynthesis (phospholipid metabolism) in Fusarium nygamai.
